Gut microbiome atlas model msp_0201: Aminoacyl-tRNA biosynthesis
Organism: Akkermansia sp. KLE1605 (metagenomic species pangenome msp_0201)
18 reactions.
The model file names no subsystems; reactions are grouped by the subsystem or pathway that their identifiers have in BiGG, VMH, KEGG or MetaCyc, so a group may be only a fragment of its pathway.

reaction | equation | compartment | EC | gene rule | PMID
L-Tyrosine:tRNA(Tyr) ligase (AMP-forming) | ATP + H+ + L-Tyrosine + tRNA(Tyr) → PPi + AMP + L-Tyrosyl-tRNA(Tyr) | cytosol | 6.1.1.1 | - | -
L-Alanine:tRNA(Ala) ligase (AMP-forming) | ATP + L-Alanine + H+ + tRNA(Ala) → PPi + AMP + L-Alanyl-tRNA | cytosol | 6.1.1.7 | - | -
L-Arginine:tRNA(Arg) ligase (AMP-forming) | ATP + L-Arginine + H+ + tRNA(Arg) → PPi + AMP + L-Arginyl-tRNA | cytosol | 6.1.1.19 | - | -
L-Asparagine:tRNA(Asn) ligase (AMP-forming) | ATP + H+ + L-Asparagine + tRNA(Asn) → PPi + AMP + Asn-tRNA(Asn) | cytosol | 6.1.1.22 | - | -
L-Cysteine:tRNA(Cys) ligase (AMP-forming) | ATP + H+ + L-Cysteine + tRNA(Cys) → PPi + AMP + L-Cysteinyl-tRNA(Cys) | cytosol | 6.1.1.16 | - | -
L-Glutamine:tRNA(Gln) ligase (AMP-forming) | ATP + L-Glutamine + H+ + tRNA(Gln) → PPi + AMP + Gln-tRNA(Gln) | cytosol | 6.1.1.18 | - | -
Glycine:tRNA(Gly) ligase (AMP-forming) | ATP + Glycine + H+ + tRNA(Gly) → PPi + AMP + Glycyl-tRNA(Gly) | cytosol | 6.1.1.14 | - | -
L-Histidine:tRNA(His) ligase (AMP-forming) | ATP + H+ + L-Histidine + tRNA(His) → PPi + AMP + L-Histidyl-tRNA(His) | cytosol | 6.1.1.21 | - | -
L-Isoleucine:tRNA(Ile) ligase (AMP-forming) | ATP + H+ + L-Isoleucine + tRNA(Ile) → PPi + AMP + L-Isoleucyl-tRNA(Ile) | cytosol | 6.1.1.5 | - | -
L-Leucine:tRNA(Leu) ligase (AMP-forming) | ATP + H+ + L-Leucine + tRNA(Leu) → PPi + AMP + L-Leucyl-tRNA | cytosol | 6.1.1.4 | - | -
L-Methionine:tRNAMet ligase (AMP-forming) | ATP + L-Methionine + H+ + tRNA(Met) → PPi + AMP + L-Methionyl-tRNA | cytosol | 6.1.1.10 | - | -
L-Phenylalanine:tRNA(Ala) ligase (AMP-forming) | ATP + L-Phenylalanine + H+ + tRNA(Phe) → PPi + AMP + L-Phenylalanyl-tRNA(Phe) | cytosol | 6.1.1.20 | - | -
L-Proline:tRNA(Pro) ligase (AMP-forming) | ATP + H+ + L-Proline + tRNA(Pro) → PPi + AMP + L-Prolyl-tRNA(Pro) | cytosol | 6.1.1.15 | - | -
L-Serine:tRNA(Ser) ligase (AMP-forming) | ATP + L-Serine + tRNA(Ser) → PPi + AMP + L-Seryl-tRNA(Ser) | cytosol | 6.1.1.11 | - | -
L-Threonine:tRNA(Thr) ligase (AMP-forming) | ATP + L-Threonine + tRNA(Thr) → PPi + AMP + L-Threonyl-tRNA(Thr) | cytosol | 6.1.1.3 | - | -
L-Tryptophan -tRNA(Trp) ligase (AMP-forming) | ATP + L-Tryptophan + H+ + tRNA(Trp) → PPi + AMP + L-Tryptophanyl-tRNA(Trp) | cytosol | 6.1.1.2 | - | -
L-Valine:tRNAVal ligase (AMP-forming) | ATP + H+ + L-Valine + tRNA(Val) → PPi + AMP + L-Valyl-tRNA(Val) | cytosol | 6.1.1.9 | - | -
L-Aspartate:tRNA(Asp) ligase (AMP-forming) | ATP + L-Aspartate + H+ + tRNA(Asp) → PPi + AMP + L-Aspartyl-tRNA(Asp) | cytosol | 6.1.1.12, 6.1.1.23 | - | -